L-arginine biosynthesis in Streptomyces capillispiralis

Class: Amino-acid biosynthesis. Proteins placed by automatic annotation (unreviewed entries).

Sub-pathway: N(2)-acetyl-L-ornithine from L-glutamate
Step 1 of 4: amino-acid N-acetyltransferase (EC 2.3.1.1); glutamate N-acetyltransferase (EC 2.3.1.35). Genes: argJ (FHX78_115698, A0A561TNN9)
  L-glutamate + acetyl-CoA = N-acetyl-L-glutamate + CoA + H(+) [RHEA:24292]
  N(2)-acetyl-L-ornithine + L-glutamate = N-acetyl-L-glutamate + L-ornithine [RHEA:15349]
Step 2 of 4: acetylglutamate kinase (EC 2.7.2.8). Genes: argB (FHX78_115699, A0A561TNM8)
  N-acetyl-L-glutamate + ATP = N-acetyl-L-glutamyl 5-phosphate + ADP [RHEA:14629]
Step 3 of 4: N-acetyl-gamma-glutamyl-phosphate reductase (EC 1.2.1.38). Genes: argC (FHX78_115697, A0A561TNI6)
  N-acetyl-L-glutamate 5-semialdehyde + phosphate + NADP(+) = N-acetyl-L-glutamyl 5-phosphate + NADPH + H(+) [RHEA:21588]
Step 4 of 4: acetylornithine transaminase (EC 2.6.1.11). Genes: argD (FHX78_115700, A0A561TNL9)
  N(2)-acetyl-L-ornithine + 2-oxoglutarate = N-acetyl-L-glutamate 5-semialdehyde + L-glutamate [RHEA:18049]

Sub-pathway: carbamoyl phosphate from bicarbonate
Step 1 of 1: carbamoyl-phosphate synthase (glutamine-hydrolyzing) (EC 6.3.5.5). Genes: carA (FHX78_115802, A0A561TNQ5)
  hydrogencarbonate + L-glutamine + 2 ATP + H2O = carbamoyl phosphate + L-glutamate + 2 ADP + phosphate + 2 H(+) [RHEA:18633]
  L-glutamine + H2O = L-glutamate + NH4(+) [RHEA:15889]
Step 1 of 1: carbamoyl-phosphate synthase (glutamine-hydrolyzing) (EC 6.3.5.5); carbamoyl-phosphate synthase (ammonia) (EC 6.3.4.16). Genes: carB (FHX78_115803, A0A561TNQ8)
  hydrogencarbonate + L-glutamine + 2 ATP + H2O = carbamoyl phosphate + L-glutamate + 2 ADP + phosphate + 2 H(+) [RHEA:18633]
  hydrogencarbonate + NH4(+) + 2 ATP = carbamoyl phosphate + 2 ADP + phosphate + 2 H(+) [RHEA:18029]

Sub-pathway: L-arginine from L-ornithine and carbamoyl phosphate
Step 2 of 3: argininosuccinate synthase (EC 6.3.4.5). Genes: argG (FHX78_115707, A0A561TNJ6)
  L-citrulline + L-aspartate + ATP = 2-(N(omega)-L-arginino)succinate + AMP + diphosphate + H(+) [RHEA:10932]
Step 3 of 3: argininosuccinate lyase (EC 4.3.2.1). Genes: argH (FHX78_115708, A0A561TNP9)
  2-(N(omega)-L-arginino)succinate = fumarate + L-arginine [RHEA:24020]

Not placed at a step:
Other members. Genes: argR (FHX78_115701, A0A561TNF5)
